Mismatch repair - Halomonas chromatireducens
KEGG pathway hco03430
Organism: Halomonas chromatireducens (Prokaryotes > Bacteria > other Gammaproteobacteria > Halomonas)
Derived from the reference map by orthology, which does not show that the pathway is active here.
Class: Genetic Information Processing > Replication and repair

DNA mismatch repair (MMR) is a highly conserved biological pathway that plays a key role in maintaining genomic stability. MMR corrects DNA mismatches generated during DNA replication, thereby preventing mutations from becoming permanent in dividing cells. MMR also suppresses homologous recombination and was recently shown to play a role in DNA damage signaling. Defects in MMR are associated with genome-wide instability, predisposition to certain types of cancer including HNPCC, resistance to certain chemotherapeutic agents, and abnormalities in meiosis and sterility in mammalian systems. The Escherichia coli MMR pathway has been extensively studied and is well characterized. In E. coli, the mismatch-activated MutS-MutL-ATP complex licenses MutH to incise the nearest unmethylated GATC sequence. UvrD and an exonuclease generate a gap. This gap is filled by pol III and DNA ligase. The GATC sites are then methylated by Dam. Several human MMR proteins have been identified based on their homology to E. coli MMR proteins. These include human homologs of MutS and MutL. Although E. coli MutS and MutL proteins are homodimers, human MutS and MutL homologs are heterodimers. The role of hemimethylated dGATC sites as a signal for strand discrimination is not conserved from E. coli to human. Human MMR is presumed to be nick-directed in vivo, and is thought to discriminate daughter and template strands using a strand-specific nick.

Genes:
* sbcB (LOKO_03290): Exodeoxyribonuclease I [K01141; EC 3.1.11.1]
* ligA (LOKO_02447): DNA ligase [K01972; EC 6.5.1.2]
* dnaE (LOKO_02966): DNA polymerase III subunit alpha [K02337; EC 2.7.7.7]
* dnaN (LOKO_01085): DNA polymerase III subunit beta [K02338; EC 2.7.7.7]
* LOKO_03061: DNA polymerase III subunit chi [K02339; EC 2.7.7.7]
* holA (LOKO_00945): DNA polymerase III subunit delta [K02340; EC 2.7.7.7]
* polC_1 (LOKO_00666): DNA polymerase III PolC-type [K02342; EC 2.7.7.7]
* recD_2 (LOKO_01484): RecBCD enzyme subunit RecD [K02342; EC 2.7.7.7]
* dnaQ (LOKO_02123): DNA polymerase III subunit epsilon [K02342; EC 2.7.7.7]
* polC_2 (LOKO_02468): DNA polymerase III PolC-type [K02342; EC 2.7.7.7]
* dnaX (LOKO_02609): DNA polymerase III subunit tau [K02343; EC 2.7.7.7]
* ssb (LOKO_00145): single-strand DNA-binding protein [K03111]
* mutS (LOKO_02920): DNA mismatch repair protein MutS [K03555]
* mutL (LOKO_00838): DNA mismatch repair protein MutL [K03572]
* xseA (LOKO_02852): Exodeoxyribonuclease 7 large subunit [K03601; EC 3.1.11.6]
* xseB (LOKO_00962): Exodeoxyribonuclease 7 small subunit [K03602; EC 3.1.11.6]
* LOKO_00958: DNA-dependent helicase II [K03657; EC 5.6.2.4]
* uvrD_1 (LOKO_02150): DNA helicase II [K03657; EC 5.6.2.4]
* uvrD_2 (LOKO_02292): DNA helicase II [K03657; EC 5.6.2.4]
* recJ (LOKO_03309): single-stranded-DNA-specific exonuclease [K07462; EC 3.1.-.-]
